Organism: Asticcacaulis biprosthecium C19. Proteins placed by automatic annotation (unreviewed entries).

Sub-pathway: isocitrate from oxaloacetate
Step 1 of 2: citrate synthase (unknown stereospecificity) (EC 2.3.3.16); citrate (Si)-synthase (EC 2.3.3.1). Genes: gltA (ABI_35400, F4QQN0)
  oxaloacetate + acetyl-CoA + H2O = citrate + CoA + H(+) [RHEA:16845]
Step 1 of 2: citrate synthase (unknown stereospecificity) (EC 2.3.3.16); citrate (Si)-synthase (EC 2.3.3.1); 2-methylcitrate synthase (EC 2.3.3.5). Genes: ABI_38850 (F4QRV0)
  oxaloacetate + acetyl-CoA + H2O = citrate + CoA + H(+) [RHEA:16845]
  propanoyl-CoA + oxaloacetate + H2O = (2S,3S)-2-methylcitrate + CoA + H(+) [RHEA:23780]
Step 2 of 2: aconitate hydratase (EC 4.2.1.3); 2-methylisocitrate dehydratase (EC 4.2.1.99). Genes: acnA (ABI_05750, F4QKJ0)
  citrate = D-threo-isocitrate [RHEA:10336]
  (2S,3R)-3-hydroxybutane-1,2,3-tricarboxylate = 2-methyl-cis-aconitate + H2O [RHEA:17941]

Sub-pathway: succinate from succinyl-CoA (ligase route)
Step 1 of 1: succinate--CoA ligase (ADP-forming) (EC 6.2.1.5); succinate--CoA ligase (GDP-forming) (EC 6.2.1.4). Genes: sucD (ABI_05310, F4QKE6)
  succinate + ATP + CoA = succinyl-CoA + ADP + phosphate [RHEA:17661]
  GTP + succinate + CoA = succinyl-CoA + GDP + phosphate [RHEA:22120]
Step 1 of 1: succinate--CoA ligase (ADP-forming) (EC 6.2.1.5); succinate--CoA ligase (GDP-forming) (EC 6.2.1.4); malate--CoA ligase (EC 6.2.1.9). Genes: sucC (ABI_05300, F4QKE5)
  succinate + ATP + CoA = succinyl-CoA + ADP + phosphate [RHEA:17661]
  GTP + succinate + CoA = succinyl-CoA + GDP + phosphate [RHEA:22120]
  (S)-malate + ATP + CoA = (S)-malyl-CoA + ADP + phosphate [RHEA:26193]

Sub-pathway: fumarate from succinate (eukaryal route)
Step 1 of 1: succinate dehydrogenase (EC 1.3.5.1). Genes: sdhA (ABI_06580, F4QL01), ABI_06590 (F4QL02)
  a quinone + succinate = fumarate + a quinol [RHEA:40523]

Sub-pathway: (S)-malate from fumarate
Step 1 of 1: fumarate hydratase (EC 4.2.1.2). Genes: fumC (ABI_18270, F4QKT5)
  (S)-malate = fumarate + H2O [RHEA:12460]

Not placed at a step:
Other members. Genes: sdhD (ABI_06570, F4QL00), ABI_06710 (F4QL14)

Pathway: tricarboxylic acid cycle (carbohydrate metabolism) in Asticcacaulis biprosthecium C19.
